A KEGG organism pathway
Organism: Candidatus Cloacimonas acidaminovorans (Prokaryotes > Bacteria > Cloacimonadota > Cloacimonas)
The steps and any description are KEGG's general ones. This genome's genes are matched to them by orthology.

Reaction sequence 1 (genes listed for only part of it)
1) D-Glucose 1-phosphate => dTDP-glucose. Reaction R02328. No gene is listed for this step.
2) dTDP-glucose => dTDP-4-oxo-6-deoxy-D-glucose. dTDP-glucose <=> dTDP-4-oxo-6-deoxy-D-glucose + H2O (R06513, EC 4.2.1.46). Catalysed by dTDP-glucose 4,6-dehydratase: rffG (CLOAM0279).
3) dTDP-4-oxo-6-deoxy-D-glucose <=> dTDP-4-dehydro-beta-L-rhamnose (R06514, EC 5.1.3.13). Catalysed by dTDP-4-dehydrorhamnose 3,5-epimerase: CLOAM0644.
4) dTDP-4-dehydro-beta-L-rhamnose => dTDP-6-deoxy-beta-L-talose. Reaction R10190 or R02776. No gene is listed for this step.

The pathway described above: Polyketide sugar unit biosynthesis - Candidatus Cloacimonas acidaminovorans
KEGG pathway caci00523
Class: Metabolism > Metabolism of terpenoids and polyketides
